Organism: Jiella endophytica. Proteins placed by automatic annotation (unreviewed entries).

Sub-pathway: D-alanine from L-alanine
Step 1 of 1: alanine racemase (EC 5.1.1.1). Genes: alr (E3C22_10780, A0A4Y8RKY9)
  L-alanine = D-alanine [RHEA:20249]

Pathway: D-alanine biosynthesis (amino-acid biosynthesis) in Jiella endophytica.
